Isopentenyl diphosphate biosynthesis via DXP pathway in Povalibacter uvarum

Class: Isoprenoid biosynthesis. Proteins placed by automatic annotation (unreviewed entries).

Sub-pathway: isopentenyl diphosphate from 1-deoxy-D-xylulose 5-phosphate
Step 1 of 6: 1-deoxy-D-xylulose-5-phosphate reductoisomerase (EC 1.1.1.267). Genes: dxr (HNQ60_000585, A0A841HH36)
  2-C-methyl-D-erythritol 4-phosphate + NADP(+) = 1-deoxy-D-xylulose 5-phosphate + NADPH + H(+) [RHEA:13717]
Step 2 of 6: 2-C-methyl-D-erythritol 4-phosphate cytidylyltransferase (EC 2.7.7.60). Genes: ispD (HNQ60_000621, A0A841HI84)
  2-C-methyl-D-erythritol 4-phosphate + CTP + H(+) = 4-CDP-2-C-methyl-D-erythritol + diphosphate [RHEA:13429]
Step 3 of 6: 4-(cytidine 5'-diphospho)-2-C-methyl-D-erythritol kinase (EC 2.7.1.148). Genes: ispE (HNQ60_004746, A0A841HVM2)
  4-CDP-2-C-methyl-D-erythritol + ATP = 4-CDP-2-C-methyl-D-erythritol 2-phosphate + ADP + H(+) [RHEA:18437]
Step 4 of 6: 2-C-methyl-D-erythritol 2,4-cyclodiphosphate synthase (EC 4.6.1.12). Genes: ispF (HNQ60_000622, A0A841HG75)
  4-CDP-2-C-methyl-D-erythritol 2-phosphate = 2-C-methyl-D-erythritol 2,4-cyclic diphosphate + CMP [RHEA:23864]
Step 5 of 6: (E)-4-hydroxy-3-methylbut-2-enyl-diphosphate synthase (flavodoxin) (EC 1.17.7.3). Genes: ispG (HNQ60_003221, A0A841HQ26)
  (2E)-4-hydroxy-3-methylbut-2-enyl diphosphate + oxidized [flavodoxin] + H2O + 2 H(+) = 2-C-methyl-D-erythritol 2,4-cyclic diphosphate + reduced [flavodoxin] [RHEA:43604]
Step 6 of 6: 4-hydroxy-3-methylbut-2-enyl diphosphate reductase (EC 1.17.7.4). Genes: ispH (HNQ60_000194, A0A841HGB8)
  dimethylallyl diphosphate + 2 oxidized [2Fe-2S]-[ferredoxin] + H2O = (2E)-4-hydroxy-3-methylbut-2-enyl diphosphate + 2 reduced [2Fe-2S]-[ferredoxin] + 2 H(+) [RHEA:24825]
  isopentenyl diphosphate + 2 oxidized [2Fe-2S]-[ferredoxin] + H2O = (2E)-4-hydroxy-3-methylbut-2-enyl diphosphate + 2 reduced [2Fe-2S]-[ferredoxin] + 2 H(+) [RHEA:24488]
